UMP biosynthesis via de novo pathway in Roseovarius nanhaiticus

Class: Pyrimidine metabolism. Proteins placed by automatic annotation (unreviewed entries).

Sub-pathway: (S)-dihydroorotate from bicarbonate
Step 1 of 3: carbamoyl-phosphate synthase (glutamine-hydrolyzing) (EC 6.3.5.5); glutaminase (EC 3.5.1.2). Genes: carA (SAMN05421666_0526, A0A1N7EU72)
  hydrogencarbonate + L-glutamine + 2 ATP + H2O = carbamoyl phosphate + L-glutamate + 2 ADP + phosphate + 2 H(+) [RHEA:18633]
  L-glutamine + H2O = L-glutamate + NH4(+) [RHEA:15889]
Step 1 of 3: carbamoyl-phosphate synthase (glutamine-hydrolyzing) (EC 6.3.5.5); carbamoyl-phosphate synthase (ammonia) (EC 6.3.4.16). Genes: carB (SAMN05421666_1514, A0A1N7FZ59)
  hydrogencarbonate + L-glutamine + 2 ATP + H2O = carbamoyl phosphate + L-glutamate + 2 ADP + phosphate + 2 H(+) [RHEA:18633]
  hydrogencarbonate + NH4(+) + 2 ATP = carbamoyl phosphate + 2 ADP + phosphate + 2 H(+) [RHEA:18029]
Step 2 of 3: aspartate carbamoyltransferase (EC 2.1.3.2). Genes: pyrB (SAMN05421666_0803, A0A1N7F6Z0)
  carbamoyl phosphate + L-aspartate = N-carbamoyl-L-aspartate + phosphate + H(+) [RHEA:20013]
Step 3 of 3: dihydroorotase (EC 3.5.2.3). Genes: pyrC (SAMN05421666_2000, A0A1N7GES8)
  (S)-dihydroorotate + H2O = N-carbamoyl-L-aspartate + H(+) [RHEA:24296]

Sub-pathway: orotate from (S)-dihydroorotate (quinone route)
Step 1 of 1: dihydroorotate dehydrogenase (quinone) (EC 1.3.5.2). Genes: SAMN05421666_1199 (A0A1N7FMV8)
  (S)-dihydroorotate + a quinone = orotate + a quinol [RHEA:30187]

Sub-pathway: UMP from orotate
Step 1 of 2: orotate phosphoribosyltransferase (EC 2.4.2.10). Genes: pyrE (SAMN05421666_1999, A0A1N7GF44)
  orotidine 5'-phosphate + diphosphate = orotate + 5-phospho-alpha-D-ribose 1-diphosphate [RHEA:10380]
Step 2 of 2: orotidine-5'-phosphate decarboxylase (EC 4.1.1.23). Genes: SAMN05421666_0009 (A0A1N7E6Y2)
  orotidine 5'-phosphate + H(+) = UMP + CO2 [RHEA:11596]
